Aminoacyl-tRNA biosynthesis in Gorilla gorilla gorilla
Subsystem of Path2Models BMID000000142517, a genome-scale metabolic model of Gorilla gorilla gorilla. It holds 24 reactions and 41 genes.
The model assigns no subsystems; reactions are grouped by the KEGG pathway of their KEGG reaction, so a group may be only a fragment of its pathway. Arrows are two-way because the pipeline did not curate directions.

reaction | equation | compartment | EC | gene rule | PMID
MNXR55425_i: 10-Formyltetrahydrofolate:L-methionyl-tRNA N-formyltransferase | (6S)-5,6,7,8-tetrahydrofolate + N-formylmethionyl-tRNA(fMet) ⇌ 10-formyltetrahydrofolate(2-) + Met-tRNA(Met) | intracellular | 2.1.2.9 | MTFMT | -
MNXR48613_i: L-Methionine:tRNAMet ligase (AMP-forming) | H(+) + diphosphate(3-) + AMP + Met-tRNA(Met) ⇌ ATP + L-methionine zwitterion + tRNA(Met) | intracellular | 6.1.1.10 | MARS1 or MARS2 | -
MNXR48752_i: L-glutamate:tRNA(Glu) ligase (AMP-forming) | ATP + L-glutamate + tRNA(Glu) ⇌ diphosphate(3-) + AMP + L-glutamyl-tRNA(Glu) | intracellular | 6.1.1.17, 6.1.1.24 | EPRS1 or EARS2 | -
MNXR48610_i: L-Isoleucine:tRNA(Ile) ligase (AMP-forming) | H(+) + diphosphate(3-) + AMP + L-isoleucyl-tRNA(Ile) ⇌ L-isoleucine zwitterion + ATP + tRNA(Ile) | intracellular | 6.1.1.5 | IARS2 or IARS1 | -
MNXR48605_i: L-Asparagine:tRNA(Asn) ligase (AMP-forming) | H(+) + diphosphate(3-) + AMP + Asn-tRNA(Asn) ⇌ L-asparagine zwitterion + ATP + tRNA(Asn) | intracellular | 6.1.1.22 | NARS1 or NARS2 | -
MNXR48609_i: L-Histidine:tRNA(His) ligase (AMP-forming) | H(+) + diphosphate(3-) + AMP + L-histidyl-tRNA(His) ⇌ L-histidine zwitterion + ATP + tRNA(His) | intracellular | 6.1.1.21 | HARS1 or LOC101146509 | -
MNXR48614_i: L-Phenylalanine:tRNA(Ala) ligase (AMP-forming) | H(+) + diphosphate(3-) + AMP + L-phenylalanyl-tRNA(Phe) ⇌ ATP + tRNA(Phe) + L-phenylalanine | intracellular | 6.1.1.20 | LOC101124267 or FARS2 or FARSA | -
MNXR48603_i: L-Arginine:tRNA(Arg) ligase (AMP-forming) | 2 H(+) + diphosphate(3-) + AMP + Arg-tRNA(Arg) ⇌ ATP + L-argininium(1+) + tRNA(Arg) | intracellular | 6.1.1.19 | RARS2 or RARS1 | -
MNXR35885_i: L-Glutamine:tRNA(Gln) ligase (AMP-forming) | H(+) + diphosphate(3-) + AMP + Gln-tRNA(Gln) ⇌ ATP + L-glutamine zwitterion + tRNA(Gln) | intracellular | 6.1.1.18 | QARS1 | -
MNXR55176_i: L-Cysteine:tRNA(Cys) ligase (AMP-forming) | H(+) + ATP + L-cysteine zwitterion + tRNA(Cys) ⇌ diphosphate(3-) + AMP + L-cysteinyl-tRNA(Cys) | intracellular | 6.1.1.16 | CARS1 or CARS2 | -
MNXR48608_i: glycine:tRNA(Gly) ligase (AMP-forming) | H(+) + diphosphate(3-) + AMP + glycyl-tRNA(Gly) ⇌ glycine + ATP + tRNA(Gly) | intracellular | 6.1.1.14 | GARS1 | -
MNXR55086_i: L-Aspartate:tRNA(Asp) ligase (AMP-forming) | ATP + L-aspartate(1-) + tRNA(Asp) ⇌ diphosphate(3-) + AMP + L-aspartyl-tRNA(Asn) | intracellular | 6.1.1.12, 6.1.1.23 | DARS1 or DARS2 | -
MNXR48615_i: L-Serine:tRNA(Ser) ligase (AMP-forming) | H(+) + diphosphate(3-) + AMP + L-seryl-tRNA(Ser) ⇌ ATP + L-serine + tRNA(Ser) | intracellular | 6.1.1.11 | SARS1 or SARS2 | -
MNXR60695_i: L-serine:tRNASec ligase (AMP-forming) | H(+) + ATP + L-serine + tRNA(Sec) ⇌ diphosphate(3-) + AMP + L-seryl-tRNA(Sec) | intracellular | 6.1.1.11 | SARS1 or SARS2 | -
MNXR50045_i: L-Valine:tRNAVal ligase (AMP-forming) | H(+) + diphosphate(3-) + AMP + L-valyl-tRNA(Val) ⇌ L-valine zwitterion + ATP + tRNA(Val) | intracellular | 6.1.1.9 | VARS1 or VARS2 | -
MNXR39686_i: L-Alanine:tRNA(Ala) ligase (AMP-forming) | H(+) + diphosphate(3-) + AMP + Ala-tRNA(Ala) ⇌ ATP + L-alanine zwitterion + tRNA(Ala) | intracellular | 6.1.1.7 | AARS1 or AARS2 | -
MNXR55679_i: L-Lysine:tRNALys ligase (AMP-forming) | H(+) + ATP + L-lysinium(1+) + MNXM95609 ⇌ diphosphate(3-) + AMP + L-lysyl-tRNA(Lys) | intracellular | 6.1.1.6 | KARS1 | -
MNXR48611_i: L-Leucine:tRNA(Leu) ligase (AMP-forming) | H(+) + diphosphate(3-) + AMP + Leu-tRNA(Leu) ⇌ L-leucine zwitterion + ATP + tRNA(Leu) | intracellular | 6.1.1.4 | LARS1 or LARS2 | -
MNXR48616_i: L-Threonine:tRNA(Thr) ligase (AMP-forming) | H(+) + diphosphate(3-) + AMP + L-threonyl-tRNA(Thr) ⇌ L-threonine zwitterion + ATP + tRNA(Thr) | intracellular | 6.1.1.3 | TARS3 or TARS2 or TARS1 | -
MNXR48617_i: L-Tryptophan -tRNA(Trp) ligase (AMP-forming) | H(+) + diphosphate(3-) + AMP + L-tryptophyl-tRNA(Trp) ⇌ ATP + tRNA(Trp) + L-tryptophan zwitterion | intracellular | 6.1.1.2 | WARS2 or WARS1 | -
MNXR39679_i: L-Tyrosine:tRNA(Tyr) ligase (AMP-forming) | H(+) + diphosphate(3-) + AMP + L-tyrosyl-tRNA(Tyr) ⇌ ATP + L-tyrosine zwitterion + tRNA(Tyr) | intracellular | 6.1.1.1 | YARS1 or YARS2 | -
MNXR39691_i: L-proline:tRNA(Pro) ligase (AMP-forming) | H(+) + diphosphate(3-) + AMP + L-prolyl-tRNA(Pro) ⇌ L-proline + ATP + tRNA(Pro) | intracellular | 6.1.1.15 | PARS2 or EPRS1 | -
MNXR36495_i: L-seryl-tRNA(Sec) kinase | ATP + L-seryl-tRNA(Sec) ⇌ O-Phosphoseryl-tRNA(Sec) + ADP | intracellular | 2.7.1.164 | PSTK | -
MNXR60697_i: selenophosphate:O-phospho-L-seryl-tRNA(Sec) selenium transferase | selenophosphate + H2O + O-Phosphoseryl-tRNA(Sec) ⇌ 2 phosphate + L-selenocysteinyl-tRNA(Sec) | intracellular | 2.9.1.2 | SEPSECS | -

Genes: PSTK, SEPSECS, MTFMT, EPRS1, EARS2, IARS2, IARS1, NARS1, NARS2, HARS1, LOC101146509, LOC101124267, FARS2, FARSA, RARS2, RARS1, QARS1, CARS1, CARS2, GARS1, DARS1, DARS2, SARS1, SARS2, MARS1, MARS2, VARS1, VARS2, AARS1, AARS2, KARS1, LARS1, LARS2, TARS3, TARS2, TARS1, WARS2, WARS1, YARS1, YARS2, PARS2